Organism: Actinomadura kijaniata. Proteins placed by automatic annotation (unreviewed entries).

Other members. Genes: HNR61_002131 (A0A7W3QL19)

Pathway: glycosylphosphatidylinositol-anchor biosynthesis (glycolipid biosynthesis) in Actinomadura kijaniata.
